L-serine biosynthesis in Jeotgalibacillus malaysiensis

Class: Amino-acid biosynthesis. Proteins placed by automatic annotation (unreviewed entries).

Sub-pathway: L-serine from 3-phospho-D-glycerate
Step 1 of 3: phosphoglycerate dehydrogenase (EC 1.1.1.95); 2-oxoglutarate reductase (EC 1.1.1.399). Genes: JMA_29730 (A0A0B5APZ0)
  (2R)-3-phosphoglycerate + NAD(+) = 3-phosphooxypyruvate + NADH + H(+) [RHEA:12641]
  (R)-2-hydroxyglutarate + NAD(+) = 2-oxoglutarate + NADH + H(+) [RHEA:49612]
Step 2 of 3: phosphoserine transaminase (EC 2.6.1.52). Genes: serC (JMA_29740, A0A0B5AQB2)
  O-phospho-L-serine + 2-oxoglutarate = 3-phosphooxypyruvate + L-glutamate [RHEA:14329]
  4-(phosphooxy)-L-threonine + 2-oxoglutarate = (R)-3-hydroxy-2-oxo-4-phosphooxybutanoate + L-glutamate [RHEA:16573]
